Organism: Lonicera japonica
Source: MapMan bin assignment (PLAZA 5.0)

Genes assigned to this bin (6):
Lj1A1227G89, Lj2A175T71, Lj3A1018T63, Lj6C762T7, Lj6C764T4, Lju414A4T45

MapMan bin: Solute transport > carrier-mediated transport > manganese/calcium cation transporter (BICAT)
Identifier: 24.2.20
Parent bin: Solute transport > carrier-mediated transport
